Pathway: Folate biosynthesis - Actinomycetospora sp. NBC_00405
KEGG pathway acty00790
Organism: Actinomycetospora sp. NBC_00405 (Prokaryotes > Bacteria > Actinomycetota > Actinomycetospora)
Projected from a reference pathway through KEGG orthologs, so not all of it need apply to this organism.
Class: Metabolism > Metabolism of cofactors and vitamins

## Tetrahydrofolate biosynthesis, GTP => THF (module M00126, partly present)
Step 1: GTP => Formamidopyrimidine nucleoside triphosphate. GTP + H2O <=> Formamidopyrimidine nucleoside triphosphate (R00428, EC 3.5.4.16). Catalysed by GTP cyclohydrolase IA: folE (OG774_16275).
Step 2: Formamidopyrimidine nucleoside triphosphate => 2,5-Diaminopyrimidine nucleoside triphosphate. Formamidopyrimidine nucleoside triphosphate + H2O <=> 2,5-Diaminopyrimidine nucleoside triphosphate + Formate (R05046, EC 3.5.4.16). Catalysed by GTP cyclohydrolase IA: folE.
Step 3: 2,5-Diaminopyrimidine nucleoside triphosphate <=> 2,5-Diamino-6-(5'-triphosphoryl-3',4'-trihydroxy-2'-oxopentyl)-amino-4-oxopyrimidine (R05048, EC 3.5.4.16). Catalysed by GTP cyclohydrolase IA: folE.
Step 4: 2,5-Diamino-6-(5'-triphosphoryl-3',4'-trihydroxy-2'-oxopentyl)-amino-4-oxopyrimidine => 7,8-Dihydroneopterin 3'-triphosphate. 7,8-Dihydroneopterin 3'-triphosphate + H2O <=> 2,5-Diamino-6-(5'-triphosphoryl-3',4'-trihydroxy-2'-oxopentyl)-amino-4-oxopyrimidine (R04639, EC 3.5.4.16). Catalysed by GTP cyclohydrolase IA: folE.
Step 5: 7,8-Dihydroneopterin 3'-triphosphate => Dihydroneopterin phosphate. Reaction R04638. No gene is listed for this step.
Step 6: Dihydroneopterin phosphate => 7,8-Dihydroneopterin. Reaction R04621. No gene is listed for this step.
* Alternative to steps 5-6: 7,8-Dihydroneopterin 3'-triphosphate => 7,8-Dihydroneopterin. 7,8-Dihydroneopterin 3'-triphosphate + 3 H2O <=> 7,8-Dihydroneopterin + 3 Orthophosphate (R04620, EC 3.1.3.1). Catalysed by alkaline phosphatase D: OG774_16560.
Step 7: 7,8-Dihydroneopterin => 6-(Hydroxymethyl)-7,8-dihydropterin. 7,8-Dihydroneopterin <=> Glycolaldehyde + 6-(Hydroxymethyl)-7,8-dihydropterin (R03504, EC 4.1.2.25). Catalysed by 7,8-dihydroneopterin aldolase/epimerase/oxygenase: folB (OG774_16265).
Step 8: 6-(Hydroxymethyl)-7,8-dihydropterin => 6-Hydroxymethyl-7,8-dihydropterin diphosphate. ATP + 6-(Hydroxymethyl)-7,8-dihydropterin <=> AMP + 6-Hydroxymethyl-7,8-dihydropterin diphosphate (R03503, EC 2.7.6.3). Catalysed by 2-amino-4-hydroxy-6-hydroxymethyldihydropteridine diphosphokinase: folK (OG774_16260).
Step 9: From the product of step 7: 6-(Hydroxymethyl)-7,8-dihydropterin => Dihydropteroate. 6-(Hydroxymethyl)-7,8-dihydropterin + 4-Aminobenzoate <=> Dihydropteroate + H2O (R03066, EC 2.5.1.15). Catalysed by dihydropteroate synthase: folP (OG774_16270), folP (OG774_27130).
Step 10: From the product of step 8: 6-Hydroxymethyl-7,8-dihydropterin diphosphate => Dihydropteroate. 6-Hydroxymethyl-7,8-dihydropterin diphosphate + 4-Aminobenzoate <=> Diphosphate + Dihydropteroate (R03067, EC 2.5.1.15). Catalysed by dihydropteroate synthase: folP.
Step 11: Dihydropteroate => Dihydrofolate. ATP + Dihydropteroate + L-Glutamate <=> ADP + Orthophosphate + Dihydrofolate (R02237, EC 6.3.2.12, 6.3.2.17). Catalysed by dihydrofolate synthase / folylpolyglutamate synthase: OG774_00310.
Step 12: Dihydrofolate <=> Tetrahydrofolate. Reaction R00936 or R00939. No gene is listed for this step.

## Molybdenum cofactor biosynthesis, GTP => molybdenum cofactor (module M00880, partly present)
Step 1: GTP => (8S)-3',8-Cyclo-7,8-dihydroguanosine 5'-triphosphate. GTP + S-Adenosyl-L-methionine + Reduced acceptor <=> (8S)-3',8-Cyclo-7,8-dihydroguanosine 5'-triphosphate + 5'-Deoxyadenosine + L-Methionine + Acceptor (R09394, EC 4.1.99.22). Catalysed by GTP 3',8-cyclase: moaA (OG774_15255).
Step 2: (8S)-3',8-Cyclo-7,8-dihydroguanosine 5'-triphosphate => Precursor Z. (8S)-3',8-Cyclo-7,8-dihydroguanosine 5'-triphosphate + H2O <=> Precursor Z + Diphosphate (R11372, EC 4.6.1.17). Catalysed by cyclic pyranopterin monophosphate synthase: moaC (OG774_15630).
Step 3: Precursor Z => Molybdopterin. Precursor Z + 2 Thiocarboxy-[sulfur-carrier protein] <=> Molybdopterin + 2 Sulfur-carrier protein (R09395, EC 2.8.1.12). Catalysed by molybdopterin synthase catalytic subunit: OG774_15620.
Step 4: Molybdopterin => Adenylated molybdopterin. Reaction R09726. No gene is listed for this step.
Step 5: Adenylated molybdopterin => Molybdoenzyme molybdenum cofactor. Adenylated molybdopterin + Molybdate <=> Molybdoenzyme molybdenum cofactor + AMP + H2O (R09735, EC 2.10.1.1). Catalysed by molybdopterin molybdotransferase: OG774_13105, OG774_15750.

## Further reactions
* GTP => 2,5-Diamino-6-(5-phospho-D-ribosylamino)pyrimidin-4(3H)-one. GTP + 4 H2O <=> Formate + 2,5-Diamino-6-(5-phospho-D-ribosylamino)pyrimidin-4(3H)-one + 2 Orthophosphate (R00425, EC 3.5.4.25). Catalysed by 3,4-dihydroxy 2-butanone 4-phosphate synthase / GTP cyclohydrolase II: OG774_05840.
* 7,8-Dihydroneopterin => 7,8-Dihydroxanthopterin. 7,8-Dihydroneopterin + Oxygen <=> 7,8-Dihydroxanthopterin + Formate + Glycolaldehyde (R11037, EC 1.13.11.81). Catalysed by 7,8-dihydroneopterin aldolase/epimerase/oxygenase: folB.
* 7,8-Dihydroneopterin <=> 7,8-Dihydromonapterin (R11073, EC 5.1.99.8). Catalysed by 7,8-dihydroneopterin aldolase/epimerase/oxygenase: folB.
* Tetrahydrofolate <=> THF-L-glutamate. ATP + Tetrahydrofolate + L-Glutamate <=> ADP + Orthophosphate + THF-L-glutamate (R00942, EC 6.3.2.17). Catalysed by dihydrofolate synthase / folylpolyglutamate synthase: OG774_00310.
* 4a-Hydroxytetrahydrobiopterin => Dihydrobiopterin. 4a-Hydroxytetrahydrobiopterin <=> Dihydrobiopterin + H2O (R04734, EC 4.2.1.96). Catalysed by 4a-hydroxytetrahydrobiopterin dehydratase: OG774_26985.
* Molybdoenzyme molybdenum cofactor => Guanylyl molybdenum cofactor. Molybdoenzyme molybdenum cofactor + GTP <=> Guanylyl molybdenum cofactor + Diphosphate (R11581, EC 2.7.7.77). Catalysed by molybdenum cofactor guanylyltransferase: OG774_19015.
* Chorismate => 4-Amino-4-deoxychorismate. Chorismate + L-Glutamine <=> 4-Amino-4-deoxychorismate + L-Glutamate (R01716, EC 2.6.1.85). Catalysed by para-aminobenzoate synthetase component II: OG774_20085.
* THF-polyglutamate <=> THF-polyglutamate. ATP + THF-polyglutamate(n) + L-Glutamate <=> ADP + Orthophosphate + THF-polyglutamate(n+1) (R04241, EC 6.3.2.17). Catalysed by dihydrofolate synthase / folylpolyglutamate synthase: OG774_00310.
